# Purine metabolism - Paracoccus qomolangmaensis
KEGG pathway pqo00230
Organism: Paracoccus qomolangmaensis (Prokaryotes > Bacteria > Alphaproteobacteria > Paracoccus)
The steps and any description are KEGG's general ones. This genome's genes are matched to them by orthology.
Only part of this genome's gene assignments is listed here.
Class: Metabolism > Nucleotide metabolism

## De novo purine biosynthesis, PRPP + glutamine => IMP (module M00048, complete in this genome)
1) 5-Phospho-alpha-D-ribose 1-diphosphate + L-Glutamine => 5-Phosphoribosylamine. 5-Phosphoribosylamine + Diphosphate + L-Glutamate <=> L-Glutamine + 5-Phospho-alpha-D-ribose 1-diphosphate + H2O (R01072, EC 2.4.2.14). Catalysed by amidophosphoribosyltransferase: purF (PXD02_12145).
2) 5-Phosphoribosylamine => 5'-Phosphoribosylglycinamide. Reaction R04144.
3) 5'-Phosphoribosylglycinamide => 5'-Phosphoribosyl-N-formylglycinamide. Reaction R04325 or R06974.
4) 5'-Phosphoribosyl-N-formylglycinamide => 2-(Formamido)-N1-(5'-phosphoribosyl)acetamidine. ATP + 5'-Phosphoribosyl-N-formylglycinamide + L-Glutamine + H2O <=> ADP + Orthophosphate + 2-(Formamido)-N1-(5'-phosphoribosyl)acetamidine + L-Glutamate (R04463, EC 6.3.5.3). Catalysed by phosphoribosylformylglycinamidine synthase subunit PurS: purS (PXD02_07305); phosphoribosylformylglycinamidine synthase subunit PurQ / glutaminase: purQ (PXD02_13285); phosphoribosylformylglycinamidine synthase subunit PurL: purL (PXD02_11000).
5) 2-(Formamido)-N1-(5'-phosphoribosyl)acetamidine => Aminoimidazole ribotide. ATP + 2-(Formamido)-N1-(5'-phosphoribosyl)acetamidine <=> ADP + Orthophosphate + Aminoimidazole ribotide (R04208, EC 6.3.3.1). Catalysed by phosphoribosylformylglycinamidine cyclo-ligase: purM (PXD02_11660).
6) Aminoimidazole ribotide => 5-Carboxyamino-1-(5-phospho-D-ribosyl)imidazole. Reaction R07404.
7) 5-Carboxyamino-1-(5-phospho-D-ribosyl)imidazole <=> 1-(5-Phospho-D-ribosyl)-5-amino-4-imidazolecarboxylate. Reaction R07405.
8) 1-(5-Phospho-D-ribosyl)-5-amino-4-imidazolecarboxylate <=> 1-(5'-Phosphoribosyl)-5-amino-4-(N-succinocarboxamide)-imidazole. Reaction R04591.
9) 1-(5'-Phosphoribosyl)-5-amino-4-(N-succinocarboxamide)-imidazole <=> 1-(5'-Phosphoribosyl)-5-amino-4-imidazolecarboxamide. 1-(5'-Phosphoribosyl)-5-amino-4-(N-succinocarboxamide)-imidazole <=> Fumarate + 1-(5'-Phosphoribosyl)-5-amino-4-imidazolecarboxamide (R04559, EC 4.3.2.2). Catalysed by adenylosuccinate lyase: purB (PXD02_08550).
10) 1-(5'-Phosphoribosyl)-5-amino-4-imidazolecarboxamide => 1-(5'-Phosphoribosyl)-5-formamido-4-imidazolecarboxamide. 10-Formyltetrahydrofolate + 1-(5'-Phosphoribosyl)-5-amino-4-imidazolecarboxamide <=> Tetrahydrofolate + 1-(5'-Phosphoribosyl)-5-formamido-4-imidazolecarboxamide (R04560, EC 2.1.2.3). Catalysed by phosphoribosylaminoimidazolecarboxamide formyltransferase / IMP cyclohydrolase: purH (PXD02_14930).
11) 1-(5'-Phosphoribosyl)-5-formamido-4-imidazolecarboxamide <=> IMP. IMP + H2O <=> 1-(5'-Phosphoribosyl)-5-formamido-4-imidazolecarboxamide (R01127, EC 3.5.4.10). Catalysed by phosphoribosylaminoimidazolecarboxamide formyltransferase / IMP cyclohydrolase: purH.

## Guanine ribonucleotide biosynthesis, IMP => GDP,GTP (module M00050, partly present)
1) IMP => Xanthosine 5'-phosphate. Reaction R01130.
2) Xanthosine 5'-phosphate => GMP. ATP + Xanthosine 5'-phosphate + Ammonia <=> AMP + Diphosphate + GMP (R01230, EC 6.3.5.2). Catalysed by GMP synthase (glutamine-hydrolysing): guaA (PXD02_11360). Alternatively: ATP + Xanthosine 5'-phosphate + L-Glutamine + H2O <=> AMP + Diphosphate + GMP + L-Glutamate (R01231, EC 6.3.5.2). Catalysed by GMP synthase (glutamine-hydrolysing): guaA.
3) GMP <=> GDP. Reaction R00332.
4) GDP <=> GTP. ATP + GDP <=> ADP + GTP (R00330, EC 2.7.4.6). Catalysed by nucleoside-diphosphate kinase: ndk (PXD02_03135).

## Adenine ribonucleotide biosynthesis, IMP => ADP,ATP (module M00049, partly present)
1) IMP => N6-(1,2-Dicarboxyethyl)-AMP. Reaction R01135.
2) N6-(1,2-Dicarboxyethyl)-AMP => AMP. N6-(1,2-Dicarboxyethyl)-AMP <=> Fumarate + AMP (R01083, EC 4.3.2.2). Catalysed by adenylosuccinate lyase: purB.
3) AMP <=> ADP. Reaction R00127 or R00333.
4) ADP <=> ATP. ATP + NDP <=> ADP + Nucleoside triphosphate (R00331, EC 2.7.4.6). Catalysed by nucleoside-diphosphate kinase: ndk.

## Further reactions
- (S)-Allantoin <=> Allantoate. (S)-Allantoin + H2O <=> Allantoate (R02425, EC 3.5.2.5). Catalysed by allantoinase: puuE (PXD02_11625).
- Guanine => Xanthine. Guanine + H2O <=> Xanthine + Ammonia (R01676, EC 3.5.4.3). Catalysed by guanine deaminase: guaD (PXD02_11550).
- dADP <=> dATP. ATP + dADP <=> ADP + dATP (R01137, EC 2.7.4.6). Catalysed by nucleoside-diphosphate kinase: ndk.
- Urea => HCO3- + Ammonia. Urea + 2 H2O <=> HCO3- + 2 Ammonia (R13420, EC 3.5.1.5). Catalysed by urease subunit alpha: ureC (PXD02_03100).
- ATP => AMP. ATP + H2O <=> AMP + Diphosphate (R00087, EC 3.6.1.9). Catalysed by nucleoside triphosphate diphosphatase: mazG (PXD02_09455).
- dGDP <=> dGTP. ATP + dGDP <=> ADP + dGTP (R01857, EC 2.7.4.6). Catalysed by nucleoside-diphosphate kinase: ndk.
- N6-Succino-2-amino-2'-deoxyadenylate => dZMP. N6-Succino-2-amino-2'-deoxyadenylate <=> dZMP + Fumarate (R12851, EC 4.3.2.2). Catalysed by adenylosuccinate lyase: purB.
- dZDP => dZTP. dZDP + ATP <=> dZTP + ADP (R12853, EC 2.7.4.6). Catalysed by nucleoside-diphosphate kinase: ndk.
- GTP => GMP. GTP + H2O <=> GMP + Diphosphate (R00426, EC 3.6.1.9). Catalysed by nucleoside triphosphate diphosphatase: mazG.
- IDP <=> ITP. ATP + IDP <=> ADP + ITP (R00722, EC 2.7.4.6). Catalysed by nucleoside-diphosphate kinase: ndk.
- ITP => IMP. ITP + H2O <=> IMP + Diphosphate (R00720, EC 3.6.1.66, 3.6.1.8). Catalysed by nucleoside triphosphate diphosphatase: mazG.
- dIDP <=> dITP. ATP + dIDP <=> ADP + dITP (R03530, EC 2.7.4.6). Catalysed by nucleoside-diphosphate kinase: ndk.
- Sulfate => Adenylyl sulfate. ATP + Sulfate <=> Diphosphate + Adenylyl sulfate (R00529, EC 2.7.7.4). Catalysed by bifunctional enzyme CysN/CysC: cysN (PXD02_00540); sulfate adenylyltransferase subunit 2: cysD (PXD02_00545).
- Adenylyl sulfate => 3'-Phosphoadenylyl sulfate. ATP + Adenylyl sulfate <=> ADP + 3'-Phosphoadenylyl sulfate (R00509, EC 2.7.1.25). Catalysed by bifunctional enzyme CysN/CysC: cysN.

## Modules complete in this genome
- De novo purine biosynthesis, PRPP + glutamine => IMP (M00048)
